Propanoate metabolism in Olsenella sp. Marseille-P2300 (metagenomic species pangenome msp_0873)
Subsystem of Gut microbiome atlas model msp_0873, a genome-scale metabolic model of Olsenella sp. Marseille-P2300 (metagenomic species pangenome msp_0873). It holds 6 reactions.
The model file names no subsystems; reactions are grouped by the subsystem or pathway that their identifiers have in BiGG, VMH, KEGG or MetaCyc, so a group may be only a fragment of its pathway.

- NADH + H+ + 2-Oxobutyrate → NAD + 2-Hydroxybutyrate in the cytosol. 2-Hydroxybutyrate:NAD+ oxidoreductase (EC 1.1.1.27), no gene assigned.
- NADH + H+ + L-Lactaldehyde → NAD + 1,2-Propanediol in the cytosol. Propane-1,2-diol:NAD+ oxidoreductase (EC 1.1.1.77), no gene assigned.
- CoA + 2-Oxobutyrate → Formate + Propionyl-CoA in the cytosol. Acetyl-CoA:formate C-acetyltransferase (EC 2.3.1.54), no gene assigned.
- Phosphate + H+ + Propionyl-CoA ⇌ CoA + Propionyl phosphate in the cytosol. acetyl-CoA:phosphate acetyltransferase (EC 2.3.1.8), no gene assigned.
- ADP + Propionyl phosphate → ATP + H+ + Propionate in the cytosol. ATP:acetate phosphotransferase (EC 2.7.2.1, 2.7.2.15), no gene assigned.
- Propionate + Lactoyl-CoA ⇌ Propionyl-CoA + L-Lactate in the cytosol. Acetyl-CoA:propanoate CoA-transferase (EC 2.8.3.1), no gene assigned.